Type VI secretion system in Fimbriimonas ginsengisoli Gsoil 348 GSoil 348

Genome GCF_000724625.1 (Other_Bacteria); 1 of 25 orthologous groups present.

- TssD, Type VI secretion system tube protein TssD/Hcp (COG3157): OP10G_RS22290 (WP_227625008.1, 152 aa)
Not found in this genome: TssA (COG3515), TssB (COG3516), TssC (COG3517), TssE (COG3518), TssF (COG3519), TssG (COG3520), TssI (COG3501), TssJ (COG3521), TssK (COG3522), TssL (COG3455), TssM (COG3523), TssN (COG6047), TssO (COG6048), Fha1 (COG3456), PAAR (COG4104), TagF (COG3913), TagJ (COG4455), TagO (COG6040), Tai4 (COG6045), Tsi6 (COG6042), Tsi6 (COG6043), TsiV (COG6046), Tae4 (COG6044), VasL (COG6041)
